Chorismate biosynthesis in Dysgonomonas mossii DSM 22836

Class: Metabolic intermediate biosynthesis. Proteins placed by automatic annotation (unreviewed entries).

Sub-pathway: chorismate from D-erythrose 4-phosphate and phosphoenolpyruvate
Step 3 of 7: 3-dehydroquinate dehydratase (EC 4.2.1.10). Genes: aroQ (HMPREF9456_00623, F8WXB3)
  3-dehydroquinate = 3-dehydroshikimate + H2O [RHEA:21096]
Step 5 of 7: shikimate kinase (EC 2.7.1.71). Genes: aroK (HMPREF9456_02083, F8X203)
  shikimate + ATP = 3-phosphoshikimate + ADP + H(+) [RHEA:13121]
Step 6 of 7: 3-phosphoshikimate 1-carboxyvinyltransferase (EC 2.5.1.19). Genes: aroA (HMPREF9456_01611, F8X0J2)
  3-phosphoshikimate + phosphoenolpyruvate = 5-O-(1-carboxyvinyl)-3-phosphoshikimate + phosphate [RHEA:21256]
Step 7 of 7: chorismate synthase (EC 4.2.3.5). Genes: aroC (HMPREF9456_01444, F8WZN5)
  5-O-(1-carboxyvinyl)-3-phosphoshikimate = chorismate + phosphate [RHEA:21020]
